Pathway: Bacterial secretion system - Xanthomonas oryzae pv. oryzicola BLS256
KEGG pathway xor03070
Organism: Xanthomonas oryzae pv. oryzicola BLS256 (Prokaryotes > Bacteria > other Gammaproteobacteria > Xanthomonas)
Projected from a reference pathway through KEGG orthologs, so not all of it need apply to this organism.
Class: Environmental Information Processing > Membrane transport

Genes:
- raxC (XOC_3726): outer membrane protein RaxC [K12340]
- hrcC (XOC_4434): type III secretion outer membrane pore HrcC [K03219]
- hrcJ (XOC_4440): type III secretion protein HrcJ [K03222]
- hrcR (XOC_4448): type III secretion protein HrcR [K03226]
- hrcS (XOC_4449): type III secretion protein HrcS [K03227]
- hrcT (XOC_4435): type III secretion protein HrcT [K03228]
- hrcU (XOC_4443): type III secretion protein HrcU [K03229]
- hrcV (XOC_4444): type III secretion protein HrcV [K03230]
- hrcN (XOC_4437): type III secretion ATPase HrcN [K03224; EC 7.4.2.8]
- hrcQ (XOC_4447): type III secretion protein HrcQ [K03225]
- hrcL (XOC_4438): type III secretion protein HrcL [K03223]
- xpsD (XOC_3794): general secretion pathway protein D [K02453]
- xpsF (XOC_3803): general secretion pathway protein F [K02455]
- xpsG (XOC_3802): general secretion pathway protein G [K02456]
- xpsH (XOC_3801): general secretion pathway protein H [K02457]
- xpsI (XOC_3800): general secretion pathway protein I [K02458]
- xpsJ (XOC_3799): general secretion pathway protein J [K02459]
- xpsK (XOC_3798): general secretion pathway protein K [K02460]
- xpsL (XOC_3797): general secretion pathway protein L [K02461]
- xpsM (XOC_3796): general secretion pathway protein M [K02462]
- xpsE (XOC_3805): general secretion pathway protein E [K02454; EC 7.4.2.8]
- XOC_4491: type II secretory pathway ATPase [K02454; EC 7.4.2.8]
- secD (XOC_1961): protein-export membrane protein SecD [K03072]
- secF (XOC_1962): protein-export membrane protein SecF [K03074]
- secE (XOC_1014): translocase SecE [K03073]
- secG (XOC_2939): preprotein translocase subunit SecG [K03075]
- secY (XOC_1051): preprotein translocase, SecY subunit [K03076]
- yajC (XOC_1958): preprotein translocase, YajC subunit [K03210]
- XOC_4687: 60 kDa inner-membrane protein [K03217]
- secA (XOC_0852): preprotein translocase, SecA subunit [K03070; EC 7.4.2.8]
- XOC_1903: cell division protein [K03110]
- secB (XOC_0317): protein-export chaperone SecB [K03071]
- ffh (XOC_3422): signal recognition particle protein [K03106; EC 3.6.5.4]
- XOC_4483: hypothetical protein [K03116]
- XOC_4484: sec-independent protein translocase [K03117]
- tatC (XOC_4485): twin arginine-targeting protein translocase TatC [K03118]
- XOC_0022: Rhs element Vgr protein [K11904]
- XOC_0718: Rhs element Vgr protein [K11904]
- XOC_1327: Rhs element Vgr protein [K11904]
- XOC_1337: hypothetical protein [K11904]
- XOC_1342: Rhs element Vgr protein [K11904]
- XOC_1348: Rhs element Vgr protein [K11904]
- XOC_2004: Rhs element Vgr protein [K11904]
- XOC_2533: Rhs-family protein [K11904]
- XOC_3290: Rhs element Vgr protein [K11904]
- XOC_3452: Rhs element Vgr protein, putative [K11904]
- XOC_3538: Rhs element Vgr protein [K11904]
- XOC_1355: hypothetical protein [K11903]
- XOC_2542: hypothetical protein [K11903]
- XOC_1351: lipoprotein, putative [K11906]
- XOC_1309: ImcF-related family [K11891]
- XOC_2528: ImcF-related family [K11891]
- XOC_1328: hypothetical protein [K11892]
- XOC_1338: hypothetical protein [K11892]
- XOC_1349: hypothetical protein [K11892]
- XOC_2529: OmpA family membrane protein [K11892]
- XOC_1360: protease associated ATPase ClpB [K11907]
- XOC_2537: ClpB [K11907]
